Organism: Micromonospora sagamiensis. Proteins placed by automatic annotation (unreviewed entries).

Member: 5-amino-6-(D-ribitylamino)uracil--L-tyrosine 4-hydroxyphenyl transferase (EC 2.5.1.147); 7,8-didemethyl-8-hydroxy-5-deazariboflavin synthase (EC 4.3.1.32). Genes: JD81_04725 (A0A562WM87)
  5-amino-6-(D-ribitylamino)uracil + L-tyrosine + S-adenosyl-L-methionine = 5-amino-5-(4-hydroxybenzyl)-6-(D-ribitylimino)-5,6-dihydrouracil + 2-iminoacetate + 5'-deoxyadenosine + L-methionine + H(+) [RHEA:55200]
  5-amino-5-(4-hydroxybenzyl)-6-(D-ribitylimino)-5,6-dihydrouracil + S-adenosyl-L-methionine = 7,8-didemethyl-8-hydroxy-5-deazariboflavin + 5'-deoxyadenosine + L-methionine + NH4(+) + H(+) [RHEA:55204]

Pathway: coenzyme F0 biosynthesis (cofactor biosynthesis) in Micromonospora sagamiensis.
